Tricarboxylic acid cycle in Desulfovibrio subterraneus

Class: Carbohydrate metabolism. Proteins placed by automatic annotation (unreviewed entries).

Sub-pathway: (S)-malate from fumarate
Step 1 of 1: fumarate hydratase (EC 4.2.1.2). Genes: fum (DSM101010T_08540, A0A7J0BFM7)
  (S)-malate = fumarate + H2O [RHEA:12460]

Sub-pathway: isocitrate from oxaloacetate
Step 2 of 2: aconitate hydratase (EC 4.2.1.3). Genes: DSM101010T_01160 (A0A7J0BEZ6)
  citrate = D-threo-isocitrate [RHEA:10336]

Not placed at a step:
Other members. Genes: sucCD (DSM101010T_19680, A0A7J0BIK0)
